# Phenylalanine metabolism - Christiangramia salexigens
KEGG pathway grl00360
Organism: Christiangramia salexigens (Prokaryotes > Bacteria > Bacteroidota > Christiangramia)
Projected from a reference pathway through KEGG orthologs, so not all of it need apply to this organism.
Class: Metabolism > Amino acid metabolism

## Reactions
  2-Hydroxy-6-ketononatrienedioate => 2-Hydroxy-2,4-pentadienoate. 2-Hydroxy-6-ketononatrienedioate + H2O <=> 2-Hydroxy-2,4-pentadienoate + Fumarate (R06789, EC 3.7.1.14). Catalysed by 2-hydroxy-6-oxonona-2,4-dienedioate hydrolase: LPB144_12740.
  4-Hydroxy-2-oxopentanoate => Acetaldehyde. Acetaldehyde + Pyruvate <=> 4-Hydroxy-2-oxopentanoate (R00750, EC 4.1.3.39). Catalysed by 4-hydroxy 2-oxovalerate aldolase: LPB144_02155.
  Phenylacetic acid => Phenylacetyl-CoA. ATP + Phenylacetic acid + CoA <=> AMP + Diphosphate + Phenylacetyl-CoA (R02539, EC 6.2.1.30). Catalysed by phenylacetate-CoA ligase: LPB144_03420.
  Phenylacetyl-CoA => 2-(1,2-Epoxy-1,2-dihydrophenyl)acetyl-CoA. Phenylacetyl-CoA + Oxygen + NADPH + H+ <=> 2-(1,2-Epoxy-1,2-dihydrophenyl)acetyl-CoA + H2O + NADP+ (R09838, EC 1.14.13.149). Catalysed by ring-1,2-phenylacetyl-CoA epoxidase subunit PaaE: LPB144_10570.
  (3S)-3-Hydroxyadipyl-CoA => 3-Oxoadipyl-CoA. (3S)-3-Hydroxyadipyl-CoA + NAD+ <=> 3-Oxoadipyl-CoA + NADH + H+ (R06941, EC 1.1.1.157). Catalysed by 3-hydroxybutyryl-CoA dehydrogenase: LPB144_00655.
  2-Hydroxy-6-oxonona-2,4-diene-1,9-dioate => Succinate + 2-Hydroxy-2,4-pentadienoate. 2-Hydroxy-2,4-pentadienoate + Succinate <=> 2-Hydroxy-6-oxonona-2,4-diene-1,9-dioate + H2O (R02603, EC 3.7.1.14). Catalysed by 2-hydroxy-6-oxonona-2,4-dienedioate hydrolase: LPB144_12740.
  Phenylpyruvate <=> L-Phenylalanine. L-Phenylalanine + 2-Oxoglutarate <=> Phenylpyruvate + L-Glutamate (R00694, EC 2.6.1.1, 2.6.1.9). Catalysed by aspartate aminotransferase: LPB144_07280, LPB144_13080; histidinol-phosphate aminotransferase: LPB144_03205.
  Phenylpyruvate => 2-Hydroxyphenylacetate. Phenylpyruvate + Oxygen <=> 2-Hydroxyphenylacetate + CO2 (R01372, EC 1.13.11.27). Catalysed by 4-hydroxyphenylpyruvate dioxygenase: LPB144_11030.
  2-Phenylacetamide => Phenylacetic acid. 2-Phenylacetamide + H2O <=> Phenylacetic acid + Ammonia (R02540, EC 3.5.1.4). Catalysed by amidase: LPB144_05785.
  L-Phenylalanine => 2-Phenylacetamide. L-Phenylalanine + Oxygen <=> 2-Phenylacetamide + CO2 (R00698, EC 1.11.1.21). Catalysed by catalase-peroxidase: LPB144_05390.
  L-Phenylalanine => Phenethylamine. L-Phenylalanine <=> Phenethylamine + CO2 (R00699, EC 4.1.1.28). Catalysed by aromatic-L-amino-acid/L-tryptophan decarboxylase: LPB144_08905.
  L-Phenylalanine => L-Tyrosine. Tetrahydrobiopterin + L-Phenylalanine + Oxygen <=> Dihydrobiopterin + L-Tyrosine + H2O (R01795, EC 1.14.16.1). Catalysed by phenylalanine-4-hydroxylase: LPB144_08010.
